Tetrahydrofolate biosynthesis in Botryosphaeria dothidea

Class: Cofactor biosynthesis. Proteins placed by automatic annotation (unreviewed entries).

Sub-pathway: 4-aminobenzoate from chorismate
Step 1 of 2: aminodeoxychorismate synthase (EC 2.6.1.85). Genes: GTA08_BOTSDO07853 (A0A8H4N096)
  chorismate + L-glutamine = 4-amino-4-deoxychorismate + L-glutamate [RHEA:11672]

Sub-pathway: 7,8-dihydrofolate from 2-amino-4-hydroxy-6-hydroxymethyl-7,8-dihydropteridine diphosphate and 4-aminobenzoate
Step 1 of 2: dihydropteroate synthase (EC 2.5.1.15); 2-amino-4-hydroxy-6-hydroxymethyldihydropteridine diphosphokinase (EC 2.7.6.3); dihydroneopterin aldolase (EC 4.1.2.25). Genes: GTA08_BOTSDO03515 (A0A8H4IU98)
  (7,8-dihydropterin-6-yl)methyl diphosphate + 4-aminobenzoate = 7,8-dihydropteroate + diphosphate [RHEA:19949]
  6-hydroxymethyl-7,8-dihydropterin + ATP = (7,8-dihydropterin-6-yl)methyl diphosphate + AMP + H(+) [RHEA:11412]
  7,8-dihydroneopterin = 6-hydroxymethyl-7,8-dihydropterin + glycolaldehyde [RHEA:10540]

Not placed at a step:
Other members. Genes: GTA08_BOTSDO00586 (A0A8H4J5E8)
